ecHumanGEM_batch (ecModels, model): Ubiquinone synthesis
Organism: Homo sapiens
10 reactions and 3 genes.

- 4-hydroxyphenylpyruvate + H+ + NADH -> NAD+ + 4-hydroxyphenyllactate in the mitochondria. 3- (4-Hydroxyphenyl-)Lactate Formation (EC 1.1.1.222, 1.1.1.237), no gene assigned.
- 4-hydroxyphenyllactate -> H2O + 4-coumarate in the mitochondria. 4-Hydroxycinnamate Formation (EC 4.2.1.-), no gene assigned.
- ATP + CoA + 4-coumarate -> AMP + PPi + 4-coumaroyl-CoA in the mitochondria. P-Coumaroyl Coenzyme A Formation (EC 6.2.1.12), no gene assigned.
- CoA + H2O + NAD+ + 4-coumaroyl-CoA -> acetyl-CoA + H+ + NADH + 4-hydroxybenzoyl-CoA in the mitochondria. 4-Hydroxybenzoyl Coenzyme A Formation, no gene assigned.
- H2O + 4-hydroxybenzoyl-CoA -> 4-hydroxybenzoate + CoA + H+ in the mitochondria. 4-Hydroxybenzoate Formation (EC 3.1.2.23), no gene assigned.
- 3-decaprenyl-4-hydroxybenzoate + H+ + NADH + O2 -> 3,4-dihydroxy-5-all-trans-decaprenylbenzoate + H2O + NAD+ in the mitochondria. Hydroxylation of 3-Decaprenyl-4-Hydroxybenzoate (NADH), no gene assigned.
- 2-methoxy-6-(all-trans-decaprenyl)phenol [mitochondria] + O2 [mitochondria] + 6.5669e-06 prot_Q9Y2Z9 [cytosol] -> H2O [mitochondria] + 2-Decaprenyl-6-Methoxy-1,4-Benzoquinone [mitochondria]. Ubiquinone Biosynthesis Monooxgenase Coq6 (No1), encoded by COQ6.
- SAM + 2-Decaprenyl-6-Methoxy-1,4-Benzoquinone -> H+ + SAH + 2-Decaprenyl-6-Methoxy-3-Methyl-1,4-Benzoquinone in the mitochondria. Ubiquinone Biosynthesis Methyltransferase Coq5, no gene assigned.
- H+ [mitochondria] + NADPH [mitochondria] + O2 [mitochondria] + 2-Decaprenyl-6-Methoxy-3-Methyl-1,4-Benzoquinone [mitochondria] + 1.177e-05 prot_Q99807 [cytosol] -> H2O [mitochondria] + NADP+ [mitochondria] + 2-Decaprenyl-5-Hydroxy-6-Methoxy-3-Methyl-1,4-Benzoquinone [mitochondria]. Ubiquinone Biosynthesis Coq7 (No1), encoded by COQ7.
- SAM [mitochondria] + 2-Decaprenyl-5-Hydroxy-6-Methoxy-3-Methyl-1,4-Benzoquinone [mitochondria] + 3.1566e-06 prot_Q9NZJ6 [cytosol] -> H+ [mitochondria] + SAH [mitochondria] + ubiquinone [mitochondria]. Methyltransferase Coq3 (No1), encoded by COQ3.